One subsystem of 16bestgem Fragilariopsis cylindrus, a genome-scale metabolic model of Fragilariopsis cylindrus: 3 reactions and 3 genes.

reaction | equation | compartment | EC | gene rule | PMID
RXN-14903 | an electron-transfer quinone + L-proline → an electron-transfer quinol + H+ + (S)-1-pyrroline-5-carboxylate | cytosol | - | FRACYDRAFT_268766 | -
L-glutamate 5-semialdehyde dehydratase (spontaneous) | H+ + H2O + (S)-1-pyrroline-5-carboxylate ⇌ L-glutamate-5-semialdehyde | cytosol | - | - | -
L-Glutamate 5-semialdehyde:NAD+ oxidoreductase | L-glutamate-5-semialdehyde + H2O + NAD+ → L-glutamate + NADH + 2 H+ | cytosol | - | (FRACYDRAFT_208511) or (FRACYDRAFT_173508) | -

Genes: FRACYDRAFT_208511, FRACYDRAFT_173508, FRACYDRAFT_268766

Subsystem: L-proline degradation I